Isoprenoid biosynthesis in Serratia marcescens sub marcescens Db11

Genome GCF_000513215.1 (Gammaproteobacteria); 13 of 18 orthologous groups present.

- GlpA, Glycerol-3-phosphate dehydrogenase (COG0578; EC 1.1.5.3): SMDB11_RS19280 (WP_025304563.1, 502 aa), SMDB11_RS21410 (WP_025304884.1, 549 aa)
  a quinone + sn-glycerol 3-phosphate = dihydroxyacetone phosphate + a quinol
- GpsA, Glycerol-3-phosphate dehydrogenase (COG0240; EC 1.1.1.94): SMDB11_RS20065 (WP_025304677.1, 339 aa)
  (1) sn-glycerol 3-phosphate + NAD(+) = dihydroxyacetone phosphate + NADH + H(+). (2) sn-glycerol 3-phosphate + NADP(+) = dihydroxyacetone phosphate + NADPH + H(+)
- DAK1, Dihydroxyacetone kinase (COG2376; EC 2.7.1.29;EC 2.7.1.121): SMDB11_RS14240 (WP_025303808.1, 218 aa), SMDB11_RS14245 (WP_015378693.1, 333 aa), SMDB11_RS17420 (WP_025304312.1, 210 aa), SMDB11_RS17425 (WP_025304313.1, 356 aa)
  dihydroxyacetone + ATP = dihydroxyacetone phosphate + ADP + H(+); dihydroxyacetone + phosphoenolpyruvate = dihydroxyacetone phosphate + pyruvate
- GldA, Glycerol dehydrogenase (COG0371; EC 1.1.1.6): SMDB11_RS17430 (WP_025304314.1, 366 aa)
  glycerol + NAD(+) = dihydroxyacetone + NADH + H(+)
- Idi, Isopentenyldiphosphate isomerase (COG1443; EC 5.3.3.2): SMDB11_RS13430 (WP_025303679.1, 181 aa)
  isopentenyl diphosphate = dimethylallyl diphosphate
- LldD, Isopentenyl-diphosphate delta-isomerase (COG1304; EC 5.3.3.2): SMDB11_RS16120 (WP_025304093.1, 379 aa)
  isopentenyl diphosphate = dimethylallyl diphosphate
- Dxr, 1-deoxy-D-xylulose 5-phosphate reductoisomerase (COG0743; EC 1.1.1.267): SMDB11_RS15740 (WP_025304036.1, 398 aa)
  2-C-methyl-D-erythritol 4-phosphate + NADP(+) = 1-deoxy-D-xylulose 5-phosphate + NADPH + H(+)
- IspA, Geranylgeranyl pyrophosphate synthase (COG0142; EC 2.5.1.10): SMDB11_RS01635 (WP_025301754.1, 306 aa), SMDB11_RS22580 (WP_025305045.1, 323 aa)
  isopentenyl diphosphate + (2E)-geranyl diphosphate = (2E,6E)-farnesyl diphosphate + diphosphate
- IspD, 2-C-methyl-D-erythritol 4-phosphate cytidylyltransferase (COG1211; EC 2.7.7.60): SMDB11_RS00655 (WP_025301619.1, 235 aa)
  2-C-methyl-D-erythritol 4-phosphate + CTP + H(+) = 4-CDP-2-C-methyl-D-erythritol + diphosphate
- IspE, 4-diphosphocytidyl-2-C-methyl-D-erythritol 2-phosphate synthase (COG1947; EC 2.7.1.148): SMDB11_RS06270 (WP_025302492.1, 288 aa)
  4-CDP-2-C-methyl-D-erythritol + ATP = 4-CDP-2-C-methyl-D-erythritol 2-phosphate + ADP + H(+)
- IspF, 2-C-methyl-D-erythritol 2,4-cyclodiphosphate synthase (COG0245; EC 4.6.1.12): SMDB11_RS00660 (WP_004932594.1, 157 aa)
  4-CDP-2-C-methyl-D-erythritol 2-phosphate = 2-C-methyl-D-erythritol 2,4-cyclic diphosphate + CMP
- IspG, 4-hydroxy-3-methylbut-2-enyl diphosphate synthase IspG/GcpE (COG0821; EC 1.17.7.1;EC 1.17.7.3): SMDB11_RS14870 (WP_016929756.1, 373 aa)
  (2E)-4-hydroxy-3-methylbut-2-enyl diphosphate + 2 oxidized [2Fe-2S]-[ferredoxin] + H2O = 2-C-methyl-D-erythritol 2,4-cyclic diphosphate + 2 reduced [2Fe-2S]-[ferredoxin] + H(+); (2E)-4-hydroxy-3-methylbut-2-enyl diphosphate + oxidized [flavodoxin] + H2O + 2 H(+) = 2-C-methyl-D-erythritol 2,4-cyclic diphosphate + reduced [flavodoxin]
- IspH, 4-Hydroxy-3-methylbut-2-enyl diphosphate reductase IspH (COG0761; EC 1.17.7.4): SMDB11_RS00095 (WP_025301526.1, 317 aa)
  (1) isopentenyl diphosphate + 2 oxidized [2Fe-2S]-[ferredoxin] + H2O = (2E)-4-hydroxy-3-methylbut-2-enyl diphosphate + 2 reduced [2Fe-2S]-[ferredoxin] + 2 H(+). (2) dimethylallyl diphosphate + 2 oxidized [2Fe-2S]-[ferredoxin] + H2O = (2E)-4-hydroxy-3-methylbut-2-enyl diphosphate + 2 reduced [2Fe-2S]-[ferredoxin] + 2 H(+)
Not found in this genome: PksG (COG3425), HMG1 (COG1257), ERG12 (COG1577), ERG8 (COG3890), MVD1 (COG3407)
